Pentose phosphate pathway in Pseudoprimorskyibacter insulae

Class: Carbohydrate degradation. Proteins placed by automatic annotation (unreviewed entries).

Sub-pathway: D-ribose 5-phosphate from D-ribulose 5-phosphate (non-oxidative stage)
Step 1 of 1: ribose-5-phosphate isomerase (EC 5.3.1.6). Genes: rpiA (PRI8871_02874, A0A2R8AYJ8)
  aldehydo-D-ribose 5-phosphate = D-ribulose 5-phosphate [RHEA:14657]

Sub-pathway: D-glyceraldehyde 3-phosphate and beta-D-fructose 6-phosphate from D-ribose 5-phosphate and D-xylulose 5-phosphate (non-oxidative stage)
Step 2 of 3: transaldolase (EC 2.2.1.2). Genes: tal (PRI8871_01551, A0A2R8AV37)
  D-sedoheptulose 7-phosphate + D-glyceraldehyde 3-phosphate = D-erythrose 4-phosphate + beta-D-fructose 6-phosphate [RHEA:17053]

Sub-pathway: D-ribulose 5-phosphate from D-glucose 6-phosphate (oxidative stage)
Step 1 of 3: glucose-6-phosphate dehydrogenase (NADP(+)) (EC 1.1.1.49); glucose-6-phosphate dehydrogenase [NAD(P)(+)] (EC 1.1.1.363). Genes: zwf (PRI8871_02607, A0A2R8AXL7)
  D-glucose 6-phosphate + NADP(+) = 6-phospho-D-glucono-1,5-lactone + NADPH + H(+) [RHEA:15841]
Step 2 of 3: 6-phosphogluconolactonase (EC 3.1.1.31). Genes: pgl_1 (PRI8871_02606, A0A2R8AY54)
  6-phospho-D-glucono-1,5-lactone + H2O = 6-phospho-D-gluconate + H(+) [RHEA:12556]
